Isoprenoid biosynthesis in Methylosinus trichosporium OB3b

Genome GCF_002752655.1 (Alphaproteobacteria); 11 of 18 orthologous groups present.

- GlpA, Glycerol-3-phosphate dehydrogenase (COG0578; EC 1.1.5.3): CQW49_RS10960 (WP_003609874.1, 490 aa)
- GpsA, Glycerol-3-phosphate dehydrogenase (COG0240; EC 1.1.1.94): CQW49_RS11635 (WP_003614060.1, 329 aa)
- PksG, 3-hydroxy-3-methylglutaryl CoA synthase (COG3425; EC 2.3.3.10): CQW49_RS21575 (WP_003614668.1, 405 aa)
- LldD, Isopentenyl-diphosphate delta-isomerase (COG1304; EC 5.3.3.2): CQW49_RS17120 (WP_003608495.1, 376 aa)
- Dxr, 1-deoxy-D-xylulose 5-phosphate reductoisomerase (COG0743; EC 1.1.1.267): CQW49_RS00455 (WP_003611199.1, 414 aa)
- IspA, Geranylgeranyl pyrophosphate synthase (COG0142; EC 2.5.1.10): CQW49_RS16555 (WP_003613040.1, 306 aa), CQW49_RS18880 (WP_003613335.1, 338 aa)
- IspD, 2-C-methyl-D-erythritol 4-phosphate cytidylyltransferase (COG1211; EC 2.7.7.60): CQW49_RS01680 (WP_003613216.1, 401 aa)
- IspE, 4-diphosphocytidyl-2-C-methyl-D-erythritol 2-phosphate synthase (COG1947; EC 2.7.1.148): CQW49_RS19185 (WP_003612916.1, 289 aa)
- IspF, 2-C-methyl-D-erythritol 2,4-cyclodiphosphate synthase (COG0245; EC 4.6.1.12): CQW49_RS01680 (WP_003613216.1, 401 aa)
- IspG, 4-hydroxy-3-methylbut-2-enyl diphosphate synthase IspG/GcpE (COG0821; EC 1.17.7.1;EC 1.17.7.3): CQW49_RS12340 (WP_003609410.1, 430 aa)
- IspH, 4-Hydroxy-3-methylbut-2-enyl diphosphate reductase IspH (COG0761; EC 1.17.7.4): CQW49_RS17580 (WP_003608328.1, 322 aa)
Not found in this genome: DAK1 (COG2376), GldA (COG0371), HMG1 (COG1257), ERG12 (COG1577), ERG8 (COG3890), MVD1 (COG3407), Idi (COG1443)
